Organism: Arabidopsis thaliana
Source: MapMan bin assignment (PLAZA 5.0)

Genes assigned to this bin (15):
AT2G03750, AT2G03770, AT2G27570, AT3G45070, AT3G45080, AT3G51210, AT4G26280, AT5G08415, AT5G43690, SOT7, ST2A, ST2B, ST4A, ST4B, ST4C

MapMan bin: Enzyme classification > EC_2 transferases > EC_2.8 transferase transferring sulfur-containing group
Identifier: 50.2.8
Parent bin: Enzyme classification > EC_2 transferases
